One subsystem of AGORA2 Actinomyces europaeus ACS 120 V Col10b, a genome-scale metabolic model of Actinomyces europaeus ACS 120 V Col10b, version 2.01: 21 reactions and 19 genes.

1. Acetyl Coenzyme A Synthetase, EC 6.2.1.1
   Acetate + ATP + Coenzyme A → Acetyl-CoA + AMP + Diphosphate  (cytosol)

2. alcohol dehydrogenase (ethanol), EC 1.1.1.1, 1.1.1.71
   Ethanol + Nicotinamide adenine dinucleotide ⇌ Acetaldehyde + proton + Nicotinamide adenine dinucleotide - reduced  (cytosol)
   Genes: HMPREF9238_RS06760 or HMPREF9238_RS06785

3. Enolase, EC 4.2.1.11
   D-Glycerate 2-phosphate ⇌ Water + Phosphoenolpyruvate  (cytosol)
   Genes: HMPREF9238_RS07340

4. Pyruvate Kinase, EC 2.7.1.40
   ADP + proton + Phosphoenolpyruvate → ATP + Pyruvate  (cytosol)
   Genes: HMPREF9238_RS01355

5. L-Lactate Dehydrogenase, EC 1.1.1.27
   L-lactate + Nicotinamide adenine dinucleotide ⇌ proton + Nicotinamide adenine dinucleotide - reduced + Pyruvate  (cytosol)
   Genes: HMPREF9238_RS01640

6. Pyruvate,phosphate dikinase., EC 2.7.9.1
   ATP + hydrogenphosphate + Pyruvate → AMP + proton + Phosphoenolpyruvate + Diphosphate  (cytosol)
   Genes: HMPREF9238_RS04410

7. glucose-1-phosphate adenylyltransferase, EC 2.7.7.27
   ATP + D-Glucose 1-phosphate + proton → ADP alpha-D-glucoside(2-) + Diphosphate  (cytosol)
   Genes: unknown gene and HMPREF9238_RS01585

8. Hexokinase (D-Glucose:ATP), EC 2.7.1.1, 2.7.1.2
   ATP + D-glucose → ADP + D-Glucose 6-phosphate + proton  (cytosol)
   Genes: HMPREF9238_RS03535

9. alpha-D-Glucose 6-phosphate ketol-isomerase, EC 5.3.1.9
   D-Glucose 6-phosphate ⇌ beta-D-glucose 6-phosphate  (cytosol)
   Genes: HMPREF9238_RS07260

10. beta-D-Glucose 6-phosphate ketol-isomerase, EC 5.3.1.9
   beta-D-glucose 6-phosphate ⇌ D-Fructose 6-phosphate  (cytosol)
   Genes: HMPREF9238_RS07260

11. Phosphofructokinase, EC 2.7.1.11
   ATP + D-Fructose 6-phosphate → ADP + D-Fructose 1,6-bisphosphate + proton  (cytosol)

12. Fructose-Bisphosphate Aldolase, EC 4.1.2.13
   D-Fructose 1,6-bisphosphate ⇌ Dihydroxyacetone phosphate + Glyceraldehyde 3-phosphate  (cytosol)
   Genes: HMPREF9238_RS06635

13. Triose-Phosphate Isomerase, EC 5.3.1.1
   Dihydroxyacetone phosphate ⇌ Glyceraldehyde 3-phosphate  (cytosol)
   Genes: HMPREF9238_RS01235

14. Glyceraldehyde-3-Phosphate Dehydrogenase, EC 1.2.1.12, 1.2.1.59
   Glyceraldehyde 3-phosphate + Nicotinamide adenine dinucleotide + hydrogenphosphate ⇌ 3-Phospho-D-glyceroyl phosphate + proton + Nicotinamide adenine dinucleotide - reduced  (cytosol)
   Genes: HMPREF9238_RS01245

15. Phosphoglycerate Kinase, EC 2.7.2.3
   3-Phospho-D-glycerate + ATP ⇌ 3-Phospho-D-glyceroyl phosphate + ADP  (cytosol)
   Genes: HMPREF9238_RS01240

16. Glucose-6-Phosphate Isomerase, EC 5.3.1.9
   D-Glucose 6-phosphate ⇌ D-Fructose 6-phosphate  (cytosol)
   Genes: HMPREF9238_RS07260

17. Phosphoglucomutase, EC 5.4.2.2, 5.4.2.5, 5.4.2.8
   D-Glucose 1-phosphate ⇌ D-Glucose 6-phosphate  (cytosol)
   Genes: HMPREF9238_RS05815

18. ATPD-glucose 6-phosphotransferase, EC 2.7.1.1
   ATP + beta D-glucose → ADP + beta-D-glucose 6-phosphate + proton  (cytosol)
   Genes: HMPREF9238_RS03535

19. pyruvate dehydrogenase (dihydrolipoamide dehydrogenase), EC 1.8.1.4
   dihydrolipoamide + Nicotinamide adenine dinucleotide → proton + lipoamide + Nicotinamide adenine dinucleotide - reduced  (cytosol)
   Genes: HMPREF9238_RS01520 or HMPREF9238_RS03320

20. Phosphoenolpyruvate Carboxykinase (GTP), EC 4.1.1.32
   GTP + Oxaloacetate → Carbon dioxide + GDP + Phosphoenolpyruvate  (cytosol)
   Genes: HMPREF9238_RS06370 or HMPREF9238_RS02175

21. Phosphoglycerate Mutase, EC 5.4.2.1, 5.4.2.11, 5.4.2.12
   D-Glycerate 2-phosphate ⇌ 3-Phospho-D-glycerate  (cytosol)
   Genes: HMPREF9238_RS06255

Subsystem: Glycolysis/gluconeogenesis